Pathway: Meiosis - yeast - Eremothecium cymbalariae
KEGG pathway erc04113
Organism: Eremothecium cymbalariae (Eukaryotes > Fungi > Ascomycetes > Saccharomycetes)
Projected from a reference pathway through KEGG orthologs, so not all of it need apply to this organism.
Only part of this genome's gene assignments is listed here.
Class: Cellular Processes > Cell growth and death

Interactions and regulation (reference wiring, genes placed by orthology):
- D-Glucose is linked to Ecym_7187 [GNAI] (relation type not given).
- Ecym_7187 [GNAI] activates Ecym_8286 [adenylate cyclase].
- Ecym_5349 [KRAS] activates Ecym_8286 [adenylate cyclase].
- Ecym_2244 [PPP1C]/Ecym_2341 [PPP1C]/Ecym_4083 [PPP1C] indirectly inhibits Ecym_3134 [RED1] by phosphorylation.
- The complex of Ecym_3134 [RED1] + Ecym_8026 [HORMAD] indirectly activates Ecym_3213 [SUM1].
- The complex of Ecym_3134 [RED1] + Ecym_8026 [HORMAD] indirectly inhibits Ecym_8129 [SWE1] by phosphorylation.
- Ecym_3213 [SUM1] represses expression of Ecym_8187 [NDT80], Ecym_5141 [GIP1], Ecym_1030 [SPS1], Ecym_1492 [SPS4] and Ecym_6267 [SPR3].
- Ecym_8187 [NDT80] induces expression of Ecym_5141 [GIP1], Ecym_1030 [SPS1], Ecym_1492 [SPS4], Ecym_6267 [SPR3], Ecym_8082 [CLB3_4] and Ecym_3035 [CDC5].
- Ecym_3035 [CDC5] inhibits Ecym_6126 [REC8] by phosphorylation.
- Ecym_3035 [CDC5] indirectly activates Ecym_4088 [LRS4] and Ecym_2755 [CDC14].
- Ecym_2755 [CDC14] indirectly activates Ecym_2566 [CDC28].
- Ecym_2566 [CDC28] inhibits Ecym_2075 [AMA1] by phosphorylation.
- Ecym_8129 [SWE1] inhibits Ecym_2566 [CDC28] by phosphorylation.
- The complex of Ecym_2218 [DDC1] + Ecym_3102 [MEC3] + Ecym_5010 [HRAD1] binds Ecym_3515 [HRAD17].
- Ecym_4141 [RAD9] activates Ecym_2397 [RAD53].
- Ecym_4141 [RAD9] indirectly activates Ecym_6307 [CHEK1].
- Ecym_2397 [RAD53] activates Ecym_3035 [CDC5] by phosphorylation.
- Ecym_6307 [CHEK1] activates Ecym_4305 [PDS1] by phosphorylation.
- Ecym_8258 [MAD2] inhibits the complex of Ecym_6414 [APC1] group (Ecym_6414 [APC1], Ecym_4252 [APC2], Ecym_7142 [APC3], Ecym_4300 [APC4], Ecym_2383 [APC5], Ecym_5637 [APC6], Ecym_5092 [APC8], Ecym_4277 [APC9], Ecym_2591 [APC10], Ecym_5312 [APC11], Ecym_5579 [SWM1]) + Ecym_2282 [CDC20].
- The complex of Ecym_6414 [APC1] group + Ecym_2282 [CDC20] inhibits Ecym_4305 [PDS1] by ubiquitination.
- Ecym_8210 [BUB1] indirectly activates Ecym_4043 [SGO1].
- Ecym_4043 [SGO1] binds the complex of Ecym_2621 [PPP2R5] + Ecym_2638 [PPP2R1]/Ecym_8052 [PPP2C].
- The complex of Ecym_2621 [PPP2R5] + Ecym_2638 [PPP2R1]/Ecym_8052 [PPP2C] indirectly activates Ecym_6126 [REC8].
- The complex of Ecym_6414 [APC1] group + Ecym_2075 [AMA1] inhibits Ecym_4305 [PDS1] by ubiquitination.
- Ecym_2566 [CDC28] activates the complex of Ecym_1065 [SWI6] + Ecym_7145 [SWI4] by phosphorylation.
- The complex of Ecym_1065 [SWI6] + Ecym_7145 [SWI4] induces expression of Ecym_2125 [CLN2].
- Ecym_2203 [PKA]/Ecym_8095 [PKA] inhibits Ecym_2301 [MSN2_4] by phosphorylation.
- Ecym_2203 [PKA]/Ecym_8095 [PKA] inhibits Ecym_1508 [RIM15] by phosphorylation.
- Ecym_1508 [RIM15] activates Ecym_4153 [UME6] by phosphorylation.
- Ecym_4153 [UME6] represses expression of Ecym_6359 [IME2].
- Ecym_6359 [IME2] activates Ecym_1537 [SIC1] and Ecym_8187 [NDT80] by phosphorylation.
- Ecym_6359 [IME2] inhibits Ecym_3213 [SUM1] by phosphorylation.
- Ecym_1537 [SIC1] inhibits the complex of Ecym_2566 [CDC28] + Ecym_4430 [CLB5_6].
- The complex of Ecym_2566 [CDC28] + Ecym_4430 [CLB5_6] activates Ecym_8135 [CDC6] by phosphorylation.
- Ecym_8135 [CDC6] binds Ecym_1154 [ORC1] group (Ecym_1154 [ORC1], Ecym_2651 [ORC2], Ecym_8279 [ORC3], Ecym_7207 [ORC4], Ecym_1100 [ORC5], Ecym_8200 [ORC6]).
- Ecym_1154 [ORC1] group binds Ecym_3117 [MCM5] group (Ecym_3117 [MCM5], Ecym_1173 [MCM7], Ecym_8360 [MCM4], Ecym_2352 [MCM2], Ecym_3575 [MCM3], Ecym_1219 [MCM6]).
- Ecym_3117 [MCM5] group binds Ecym_3577 [TAH11].
- Ecym_3577 [TAH11] binds Ecym_8135 [CDC6].
- Ecym_6056 [MDS1] activates Ecym_4153 [UME6] by phosphorylation.
- Ecym_4276 [CDC45] binds Ecym_3117 [MCM5] group.
- The complex of Ecym_5258 [CDC7] + Ecym_2671 [DBF4] activates Ecym_3117 [MCM5] group by phosphorylation.

Genes:
- Ecym_8286: Hypothetical protein [K01768; EC 4.6.1.1]
- Ecym_8210: Hypothetical protein [K02178; EC 2.7.11.1]
- Ecym_3117: Hypothetical protein [K02209; EC 5.6.2.3]
- Ecym_1173: hypothetical protein [K02210; EC 5.6.2.3]
- Ecym_8360: Hypothetical protein [K02212; EC 5.6.2.3]
- Ecym_8135: cell division control protein 6 [K02213]
- Ecym_5258: hypothetical protein [K02214; EC 2.7.11.1]
- Ecym_6307: hypothetical protein [K02216; EC 2.7.11.1]
- Ecym_2671: regulatory subunit for Cdc7p protein kinase [K02309]
- Ecym_8258: mitotic spindle assembly checkpoint protein MAD2 [K02537]
- Ecym_2352: Hypothetical protein [K02540; EC 5.6.2.3]
- Ecym_3575: Hypothetical protein [K02541; EC 5.6.2.3]
- Ecym_1219: hypothetical protein [K02542; EC 5.6.2.3]
- Ecym_3102: Hypothetical protein [K02544]
- Ecym_1154: origin recognition complex subunit 1 [K02603]
- Ecym_2651: origin recognition complex subunit 2 [K02604]
- Ecym_8279: origin recognition complex subunit 3 [K02605]
- Ecym_7207: origin recognition complex subunit 4 [K02606]
- Ecym_1100: origin recognition complex subunit 5 [K02607]
- Ecym_8200: origin recognition complex subunit 6 [K02608]
- Ecym_4305: cell cycle regulator [K02627]
- Ecym_5010: hypothetical protein [K02830; EC 3.1.11.2]
- Ecym_2397: Hypothetical protein [K02831; EC 2.7.11.-]
- Ecym_1537: substrate and inhibitor of the cyclin-dependent protein kinase CDC28 [K03085]
- Ecym_8129: Hypothetical protein [K03114; EC 2.7.11.1]
- Ecym_6414: anaphase-promoting complex subunit 1 [K03348]
- Ecym_4252: anaphase-promoting complex subunit 2 [K03349]
- Ecym_7142: anaphase-promoting complex subunit 3 [K03350]
- Ecym_4300: anaphase-promoting complex subunit 4 [K03351]
- Ecym_2383: anaphase-promoting complex subunit 5 [K03352]
- Ecym_5637: anaphase-promoting complex subunit 6 [K03353]
- Ecym_5092: anaphase-promoting complex subunit 8 [K03355]
- Ecym_4277: anaphase-promoting complex subunit 9 [K03356]
- Ecym_2591: anaphase-promoting complex subunit 10 [K03357]
- Ecym_5312: anaphase-promoting complex subunit 11 [K03358]
- Ecym_2282: cell division cycle 20, cofactor of APC complex [K03363]
- Ecym_2638: Hypothetical protein [K03456]
- Ecym_2203: Hypothetical protein [K04345; EC 2.7.11.11]
- Ecym_8095: Hypothetical protein [K04345; EC 2.7.11.11]
- Ecym_8052: Hypothetical protein [K04382; EC 3.1.3.16]
- Ecym_2566: Hypothetical protein [K04563; EC 2.7.11.22]
- Ecym_7187: guanine nucleotide-binding protein G(i) subunit alpha [K04630]
- Ecym_2244: Hypothetical protein [K06269; EC 3.1.3.16]
- Ecym_2341: Hypothetical protein [K06269; EC 3.1.3.16]
- Ecym_4083: hypothetical protein [K06269; EC 3.1.3.16]
- Ecym_4276: cell division control protein 45 [K06628]
- Ecym_7303: structural maintenance of chromosome 1 [K06636]
- Ecym_2755: Hypothetical protein [K06639; EC 3.1.3.16, 3.1.3.48]
- Ecym_1065: regulatory protein SWI6 [K06648]
- Ecym_7145: regulatory protein SWI4 [K06649]
- Ecym_2125: G1/S-specific cyclin CLN2 [K06650]
- Ecym_4430: S-phase entry cyclin 5/6 [K06651]
- Ecym_8082: G2/mitotic-specific cyclin 3/4 [K06659]
- Ecym_3035: Hypothetical protein [K06660; EC 2.7.11.21]
- Ecym_4141: hypothetical protein [K06661]
- Ecym_3515: Hypothetical protein [K06662]
- Ecym_2218: Hypothetical protein [K06663]
- Ecym_6322: structural maintenance of chromosome 3 (chondroitin sulfate proteoglycan 6) [K06669]
- Ecym_4355: cohesin complex subunit SA-1/2 [K06671]
- Ecym_5251: hypothetical protein [K06683; EC 2.7.11.1]
- Ecym_3152: Hypothetical protein [K07203; EC 2.7.11.1]
- Ecym_5349: hypothetical protein [K07827]
- Ecym_1317: MFS transporter, SP family, sugar:H+ symporter [K08139]
- Ecym_1319: MFS transporter, SP family, sugar:H+ symporter [K08139]
- Ecym_2797: MFS transporter, SP family, sugar:H+ symporter [K08139]
- Ecym_5319: MFS transporter, SP family, sugar:H+ symporter [K08139]
- Ecym_8060: MFS transporter, SP family, sugar:H+ symporter [K08139]
- Ecym_4153: transcriptional regulatory protein UME6 [K09243]
- Ecym_1002: mating-type protein A2 [K09359]
- Ecym_2301: zinc finger protein MSN2/4 [K09468]
- Ecym_3507: meiotic recombination protein DMC1 [K10872]
- Ecym_4458: meiotic recombination protein SPO11 [K10878]
- Ecym_4043: shugoshin [K11582]
- Ecym_2621: Hypothetical protein [K11584]
- Ecym_3577: DNA replication licensing factor, required for pre-replication complex assembly [K12414]
- Ecym_5579: anaphase-promoting complex subunit SWM1 [K12416]
- Ecym_7101: kinetochore protein SLK19 [K12575]
- Ecym_5588: hypothetical protein [K12761; EC 2.7.11.1]
- Ecym_6359: hypothetical protein [K12765; EC 2.7.11.1]
- Ecym_6056: hypothetical protein [K12766; EC 2.7.11.1]
- Ecym_1508: hypothetical protein [K12767; EC 2.7.11.36]
- Ecym_8187: meiosis-specific transcription factor NDT80 [K12769]
- Ecym_5141: GLC7-interacting protein 1 [K12770]
- Ecym_1030: hypothetical protein [K12771; EC 2.7.11.1]
- Ecym_1492: sporulation-specific protein 4 [K12772]
- Ecym_6267: sporulation-regulated protein 3 [K12773]
- Ecym_4088: monopolin complex subunit LRS4 [K12775]
- Ecym_3134: protein RED1 [K12777]
- Ecym_8026: meiosis-specific protein [K12778]
- Ecym_3213: suppressor of MAR1-1 protein [K12779]
- Ecym_6126: meiotic recombination protein REC8, fungi type [K12780]
- Ecym_2075: meiosis-specific APC/C activator protein AMA1 [K12782]
